Organism: Micromonas commoda
Source: MapMan bin assignment (PLAZA 5.0)

Genes assigned to this bin (1):
- MCO01G216

MapMan bin: Protein biosynthesis > organelle machinery > plastidial ribosome > plastidial ribosome-associated proteins > ribosome biogenesis factor (CGL20)
Identifier: 17.7.2.3.5
Parent bin: Protein biosynthesis > organelle machinery > plastidial ribosome > plastidial ribosome-associated proteins
